One subsystem of AGORA2 Klebsiella pneumoniae ERR2221368, a genome-scale metabolic model of Klebsiella pneumoniae ERR2221368, version 2.01: 15 reactions and 10 genes.
Reactions are grouped by the subsystem they have in other AGORA2 strains.

- Glyceraldehyde 3-phosphate + H+ + Pyruvate -> CO2 + 1-deoxy-D-xylulose 5-phosphate in the cytoplasm. 1-deoxy-D-xylulose 5-phosphate synthase (EC 4.1.3.37), encoded by ERR2221368.contigs.RAST.CDS.1760.
- 1-deoxy-D-xylulose 5-phosphate + H+ + NADPH <-> 2-C-methyl-D-erythritol 4-phosphate + NADP+ in the cytoplasm. 1-deoxy-D-xylulose reductoisomerase, reversible (EC 1.1.1.267), encoded by ERR2221368.contigs.RAST.CDS.2727.
- 2-C-methyl-D-erythritol 4-phosphate + CTP + H+ -> 4-(cytidine 5-diphospho)-2-C-methyl-D-erythritol + Diphosphate in the cytoplasm. 2-C-methyl-D-erythritol 4-phosphate cytidylyltransferase (EC 2.7.7.60), encoded by ERR2221368.contigs.RAST.CDS.3329.
- 4-(cytidine 5-diphospho)-2-C-methyl-D-erythritol + ATP -> 2-phospho-4-(cytidine 5-diphospho)-2-C-methyl-D-erythritol + ADP + H+ in the cytoplasm. 4-(cytidine 5-diphospho)-2-C-methyl-D-erythritol kinase (EC 2.7.1.148), encoded by ERR2221368.contigs.RAST.CDS.4402.
- 2-phospho-4-(cytidine 5-diphospho)-2-C-methyl-D-erythritol -> 2-C-methyl-D-erythritol 2,4-cyclodiphosphate + CMP in the cytoplasm. 2-C-methyl-D-erythritol 2,4-cyclodiphosphate synthase (EC 4.6.1.12), encoded by ERR2221368.contigs.RAST.CDS.3330.
- 2-C-methyl-D-erythritol 2,4-cyclodiphosphate + NADH -> 1-hydroxy-2-methyl-2-(E)-butenyl 4-diphosphate + H2O + NAD+ in the cytoplasm. 2C-methyl-D-erythritol 2,4 cyclodiphosphate dehydratase (EC 1.17.7.1), encoded by ERR2221368.contigs.RAST.CDS.659.
- 1-hydroxy-2-methyl-2-(E)-butenyl 4-diphosphate + H+ + NADH -> Dimethylallyl diphosphate + H2O + NAD+ in the cytoplasm. 1-hydroxy-2-methyl-2-(E)-butenyl 4-diphosphate reductase (dmpp) (EC 1.17.1.2), encoded by ERR2221368.contigs.RAST.CDS.2900.
- 1-hydroxy-2-methyl-2-(E)-butenyl 4-diphosphate + H+ + NADPH <-> Dimethylallyl diphosphate + H2O + NADP+ in the cytoplasm. 4-hydroxy-3-methylbut-2-enyl diphosphate reductase (NADP), reversible (EC 1.17.1.2), encoded by ERR2221368.contigs.RAST.CDS.2900.
- 1-hydroxy-2-methyl-2-(E)-butenyl 4-diphosphate + H+ + NADH -> H2O + Isopentenyl diphosphate + NAD+ in the cytoplasm. 1-hydroxy-2-methyl-2-(E)-butenyl 4-diphosphate reductase (ipdp) (EC 1.17.1.2), encoded by ERR2221368.contigs.RAST.CDS.2900.
- 2-trans,6-trans,10-trans-geranylgeranyl diphosphate(3-) + Isopentenyl diphosphate -> all-trans-Pentaprenyl diphosphate + Diphosphate in the cytoplasm. geranylgeranyltranstransferase (EC 2.5.1.81), encoded by ERR2221368.contigs.RAST.CDS.974 or ERR2221368.contigs.RAST.CDS.973.
- Isopentenyl diphosphate + all-trans-Pentaprenyl diphosphate -> all-trans-Hexaprenyl diphosphate + Diphosphate in the cytoplasm. trans-pentaprenyltranstransferase (EC 2.5.1.90), encoded by ERR2221368.contigs.RAST.CDS.973 or ERR2221368.contigs.RAST.CDS.974.
- all-trans-Hexaprenyl diphosphate + Isopentenyl diphosphate -> all-trans-Heptaprenyl diphosphate + Diphosphate in the cytoplasm. trans-hexaprenyltranstransferase (EC 2.5.1.30), encoded by ERR2221368.contigs.RAST.CDS.973 or ERR2221368.contigs.RAST.CDS.974.
- all-trans-Heptaprenyl diphosphate + Isopentenyl diphosphate -> all-trans-Octaprenyl diphosphate + Diphosphate in the cytoplasm. all-trans-Heptaprenyltransferase (EC 2.5.1.90), encoded by ERR2221368.contigs.RAST.CDS.973 or ERR2221368.contigs.RAST.CDS.974.
- 1-hydroxy-2-methyl-2-(E)-butenyl 4-diphosphate + H+ + NADPH -> H2O + Isopentenyl diphosphate + NADP+ in the cytoplasm. isopentenyl-diphosphateNAD(P)+ oxidoreductase (EC 1.17.1.2), encoded by ERR2221368.contigs.RAST.CDS.2900.
- 4-hydroxybenzoate + all-trans-Nonaprenyl diphosphate; solanesyl diphosphate <-> Nonaprenyl-4-hydroxybenzoate + Diphosphate in the cytoplasm. solanesyl-diphosphate:4-hydroxybenzoate nonaprenyltransferase, encoded by ERR2221368.contigs.RAST.CDS.3625.

Genes: ERR2221368.contigs.RAST.CDS.4402, ERR2221368.contigs.RAST.CDS.2900, ERR2221368.contigs.RAST.CDS.2727, ERR2221368.contigs.RAST.CDS.1760, ERR2221368.contigs.RAST.CDS.974, ERR2221368.contigs.RAST.CDS.973, ERR2221368.contigs.RAST.CDS.659, ERR2221368.contigs.RAST.CDS.3330, ERR2221368.contigs.RAST.CDS.3329, ERR2221368.contigs.RAST.CDS.3625

Subsystem: Terpenoid backbone biosynthesis